Tricarboxylic acid cycle in Bison bison bison

Class: Carbohydrate metabolism. Proteins placed by automatic annotation (unreviewed entries).

Sub-pathway: isocitrate from oxaloacetate
Step 1 of 2: citrate synthase (unknown stereospecificity) (EC 2.3.3.16); citrate (Si)-synthase (EC 2.3.3.1). Genes: CS (A0A6P3H6D7)
  oxaloacetate + acetyl-CoA + H2O = citrate + CoA + H(+) [RHEA:16845]
Step 2 of 2: aconitate hydratase (EC 4.2.1.3). Genes: ACO2 (A0A6P3GNB5)
  citrate = D-threo-isocitrate [RHEA:10336]

Sub-pathway: succinyl-CoA from 2-oxoglutarate (dehydrogenase route)
Step 1 of 1: dihydrolipoyllysine-residue succinyltransferase (EC 2.3.1.61). Genes: DLST (A0A6P3IQL9)
  N(6)-[(R)-dihydrolipoyl]-L-lysyl-[protein] + succinyl-CoA = N(6)-[(R)-S(8)-succinyldihydrolipoyl]-L-lysyl-[protein] + CoA [RHEA:15213]

Sub-pathway: succinate from succinyl-CoA (ligase route)
Step 1 of 1: succinate--CoA ligase (ADP-forming) (EC 6.2.1.5). Genes: SUCLA2 (A0A6P3H176)
  succinate + ATP + CoA = succinyl-CoA + ADP + phosphate [RHEA:17661]
Step 1 of 1: succinate--CoA ligase (ADP-forming) (EC 6.2.1.5); succinate--CoA ligase (GDP-forming) (EC 6.2.1.4). Genes: SUCLG1 (A0A6P3J783)
  succinate + ATP + CoA = succinyl-CoA + ADP + phosphate [RHEA:17661]
  GTP + succinate + CoA = succinyl-CoA + GDP + phosphate [RHEA:22120]
Step 1 of 1: succinate--CoA ligase (GDP-forming) (EC 6.2.1.4). Genes: SUCLG2 (A0A6P3ILW9)
  GTP + succinate + CoA = succinyl-CoA + GDP + phosphate [RHEA:22120]

Sub-pathway: fumarate from succinate (eukaryal route)
Step 1 of 1: succinate dehydrogenase (EC 1.3.5.1). Genes: SDHA (A0A6P3GMA5)
  a quinone + succinate = fumarate + a quinol [RHEA:40523]
  (S)-malate + a quinone = enol-oxaloacetate + a quinol [RHEA:79831]
  (R)-malate + a quinone = enol-oxaloacetate + a quinol [RHEA:79827]
  a ubiquinone + succinate = a ubiquinol + fumarate [RHEA:13713]

Sub-pathway: (S)-malate from fumarate
Step 1 of 1: fumarate hydratase (EC 4.2.1.2). Genes: FH (A0A6P3GUC2)
  (S)-malate = fumarate + H2O [RHEA:12460]
